Pathway: D-Amino acid metabolism - Fluviicola taffensis
KEGG pathway fte00470
Organism: Fluviicola taffensis (Prokaryotes > Bacteria > Bacteroidota > Fluviicola)
Projected from a reference pathway through KEGG orthologs, so not all of it need apply to this organism.
Class: Metabolism > Metabolism of other amino acids

## Reactions
2,5-Dioxopentanoate => 2-Oxoglutarate. 2,5-Dioxopentanoate + NADP+ + H2O <=> 2-Oxoglutarate + NADPH + H+ (R00264, EC 1.2.1.26). Catalysed by 2,5-dioxopentanoate dehydrogenase: Fluta_2463.
L-Alanine <=> D-Alanine (R00401, EC 5.1.1.1). Catalysed by Alr-MurF fusion protein: Fluta_1149.
D-Alanine => D-Alanyl-D-alanine. ATP + 2 D-Alanine <=> ADP + Orthophosphate + D-Alanyl-D-alanine (R01150, EC 6.3.2.4). Catalysed by D-alanine-D-alanine ligase: Fluta_2095.
D-Glutamine => D-Glutamate. D-Glutamine + H2O <=> D-Glutamate + Ammonia (R01579, EC 3.5.1.2). Catalysed by phosphoribosylformylglycinamidine synthase subunit PurQ / glutaminase: Fluta_1839.
D-Glutamate => UDP-N-acetylmuramoyl-L-alanyl-D-glutamate. ATP + UDP-N-acetylmuramoyl-L-alanine + D-Glutamate <=> ADP + Orthophosphate + UDP-N-acetylmuramoyl-L-alanyl-D-glutamate (R02783, EC 6.3.2.9). Catalysed by UDP-N-acetylmuramoylalanine--D-glutamate ligase: Fluta_2212.
L-Glutamate <=> D-Glutamate (R00260, EC 5.1.1.3). Catalysed by glutamate racemase: Fluta_1122.
LL-2,6-Diaminoheptanedioate <=> meso-2,6-Diaminoheptanedioate (R02735, EC 5.1.1.7). Catalysed by diaminopimelate epimerase: Fluta_3407.
meso-2,6-Diaminoheptanedioate => L-Lysine. meso-2,6-Diaminoheptanedioate <=> L-Lysine + CO2 (R00451, EC 4.1.1.20). Catalysed by diaminopimelate decarboxylase: Fluta_0106.
